Peptide metabolism in Leptotrichia buccalis C 1013 b
Subsystem of AGORA2 Leptotrichia buccalis C 1013 b, a genome-scale metabolic model of Leptotrichia buccalis C 1013 b, version 2.01. It holds 18 reactions and 3 genes.
Reactions are grouped by the subsystem they have in other AGORA2 strains.

reaction | equation | compartment | EC | gene rule | PMID
Hydrolysis of L-alanyl-L-aspartate | L-alanyl-L-aspartate + H2O <=> L-alanine + L-aspartate | cytoplasm | 3.4.11.23 | g.1972.peg.1976 or g.1972.peg.1761 or g.1972.peg.294 | -
Hydrolysis of L-alanyl-L-glutamine | L-alanyl-L-glutamine + H2O <=> L-alanine + L-glutamine | cytoplasm | 3.4.11.23 | g.1972.peg.1976 or g.1972.peg.1761 or g.1972.peg.294 | -
Hydrolysis of L-alanyl-L-glutamate | L-alanyl-L-glutamate + H2O <=> L-alanine + L-glutamate | cytoplasm | 3.4.11.23 | g.1972.peg.1976 or g.1972.peg.1761 or g.1972.peg.294 | -
Hydrolysis of L-alanylglycine | L-alanylglycine + H2O <=> L-alanine + Glycine | cytoplasm | 3.4.11.23 | g.1972.peg.1976 or g.1972.peg.1761 or g.1972.peg.294 | -
Hydrolysis of L-alanyl-L-histidine | L-alanyl-L-histidine + H2O <=> L-alanine + L-histidine | cytoplasm | 3.4.11.23 | g.1972.peg.1976 or g.1972.peg.1761 or g.1972.peg.294 | -
Hydrolysis of L-alanyl-L-leucine | L-alanyl-L-leucine + H2O <=> L-alanine + L-leucine | cytoplasm | 3.4.11.23 | g.1972.peg.1976 or g.1972.peg.1761 or g.1972.peg.294 | -
Hydrolysis of L-alanyl-L-threonine | L-alanyl-L-threonine + H2O <=> L-alanine + L-threonine | cytoplasm | 3.4.11.23 | g.1972.peg.1976 or g.1972.peg.1761 or g.1972.peg.294 | -
Hydrolysis of L-methionyl-L-alanine | H2O + L-methionyl-L-alanine <=> L-alanine + L-methionine | cytoplasm | 3.4.11.23 | g.1972.peg.1976 or g.1972.peg.1761 or g.1972.peg.294 | -
Hydrolysis of Glycyl-L-methionine | Glycyl-L-methionine + H2O <=> Glycine + L-methionine | cytoplasm | 3.4.11.23 | g.1972.peg.1976 or g.1972.peg.1761 or g.1972.peg.294 | -
Hydrolysis of Glycyl-L-asparagine | Glycyl-L-asparagine + H2O <=> L-asparagine + Glycine | cytoplasm | 3.4.11.23 | g.1972.peg.1976 or g.1972.peg.1761 or g.1972.peg.294 | -
Hydrolysis of Glycyl-L-aspartate | Glycyl-L-aspartate + H2O <=> L-aspartate + Glycine | cytoplasm | 3.4.11.23 | g.1972.peg.1976 or g.1972.peg.1761 or g.1972.peg.294 | -
Hydrolysis of Glycyl-L-glutamine | Glycyl-L-glutamine + H2O <=> L-glutamine + Glycine | cytoplasm | 3.4.11.23 | g.1972.peg.1976 or g.1972.peg.1761 or g.1972.peg.294 | -
Hydrolysis of Glycyl-L-glutamate | Glycyl-L-glutamate + H2O <=> L-glutamate + Glycine | cytoplasm | 3.4.11.23 | g.1972.peg.1976 or g.1972.peg.1761 or g.1972.peg.294 | -
Hydrolysis of Glycylleucine | Glycylleucine + H2O <=> Glycine + L-leucine | cytoplasm | 3.4.11.2 | g.1972.peg.1976 or g.1972.peg.1761 or g.1972.peg.294 | -
Hydrolysis of Glycylphenylalanine | Glycylphenylalanine + H2O <=> Glycine + L-phenylalanine | cytoplasm | 3.4.11.2 | g.1972.peg.1976 or g.1972.peg.1761 or g.1972.peg.294 | -
Hydrolysis of Prolylglycine | Glycylproline + H2O <=> Glycine + L-proline | cytoplasm | 3.4.13.18 | g.1972.peg.1976 or g.1972.peg.1761 or g.1972.peg.294 | -
Hydrolysis of Glycyl-L-tyrosine | Glycyl-L-tyrosine + H2O <=> Glycine + L-tyrosine | cytoplasm | 3.4.11.23 | g.1972.peg.1976 or g.1972.peg.1761 or g.1972.peg.294 | -
Gly-Cys aminopeptidase | Gly-Cys + H2O => L-cysteine + Glycine | cytoplasm | - | g.1972.peg.1976 or g.1972.peg.1761 or g.1972.peg.294 | -